DNTTIP1: predicted functional interactions
Reactome functional interaction network. Organism: Homo sapiens.

- DNTTIP1 has a predicted functional interaction (classifier score) with MIDEAS (0.94), TRERF1 (0.89).